A KEGG organism pathway
Organism: Allofrancisella frigidaquae (Prokaryotes > Bacteria > other Gammaproteobacteria > Allofrancisella)
The steps and any description are KEGG's general ones. This genome's genes are matched to them by orthology.
Only part of this genome's gene assignments is listed here.

## Reactions
  L-Asparagine => L-Aspartate. L-Asparagine + H2O <=> L-Aspartate + Ammonia (R00485, EC 3.5.1.1). Catalysed by L-asparaginase: ansA (E3E15_04835); L-asparaginase / beta-aspartyl-peptidase: E3E15_04700.
  Glycine <=> L-Serine. 5,10-Methylenetetrahydrofolate + Glycine + H2O <=> Tetrahydrofolate + L-Serine (R00945, EC 2.1.2.1). Catalysed by glycine hydroxymethyltransferase: E3E15_02790.

This pathway is Cyanoamino acid metabolism - Allofrancisella frigidaquae.
KEGG pathway afri00460
Class: Metabolism > Metabolism of other amino acids
